Transport, extracellular in Clostridium acetireducens DSM 10703
Subsystem of EMBL GEMs Clostridium acetireducens DSM 10703, a genome-scale metabolic model of Clostridium acetireducens DSM 10703. It holds 26 reactions and 13 genes.
The model file names no subsystems; reactions are grouped by the subsystem or pathway that their identifiers have in BiGG, VMH, KEGG or MetaCyc, so a group may be only a fragment of its pathway.

1. Acetoacetate transport via proton symport (ACACt2)
   Acetoacetate [extracellular space] + H+ [extracellular space] ⇌ Acetoacetate [cytosol] + H+ [cytosol]

2. Acetaldehyde reversible transport (ACALDt)
   Acetaldehyde [extracellular space] ⇌ Acetaldehyde [cytosol]
   Genes: none (spontaneous)

3. L alanine reversible transport via proton symport (ALAt2r)
   L-Alanine [extracellular space] + H+ [extracellular space] ⇌ L-Alanine [cytosol] + H+ [cytosol]
   Genes: WP_070109327.1 or WP_070109832.1

4. Alanine-Sodium symporter (ALAt4)
   L-Alanine [extracellular space] + Sodium [extracellular space] → L-Alanine [cytosol] + Sodium [cytosol]
   Genes: WP_070109327.1 or WP_070109714.1

5. L arganine reversible transport via proton symport (ARGt2r)
   L-Arginine [extracellular space] + H+ [extracellular space] → L-Arginine [cytosol] + H+ [cytosol]
   Genes: WP_070110668.1

6. Benzoate transport (diffusion) (BZt)
   Benzoate [extracellular space] ⇌ Benzoate [cytosol]
   Genes: none (spontaneous)

7. Lysine/Cadaverine antiporter (CADVt)
   1,5-Diaminopentane [cytosol] + H+ [extracellular space] + L-Lysine [extracellular space] → H+ [cytosol] + L-Lysine [cytosol] + 1,5-Diaminopentane [extracellular space]

8. CO2 transporter via diffusion (CO2t)
   CO2 [extracellular space] ⇌ CO2 [cytosol]
   Genes: none (spontaneous)

9. D lactate transport via proton symport (D_LACt2)
   H+ [extracellular space] + D-Lactate [extracellular space] ⇌ H+ [cytosol] + D-Lactate [cytosol]
   Genes: WP_070110309.1

10. Deoxyribose transport via ABC system (DRIBabc)
   ATP [cytosol] + H2O [cytosol] + Deoxyribose [extracellular space] → ADP [cytosol] + H+ [cytosol] + Phosphate [cytosol] + Deoxyribose [cytosol]

11. Glycolate transport via proton symport, reversible (GLYCLTt2r)
   Glycolate [extracellular space] + H+ [extracellular space] ⇌ Glycolate [cytosol] + H+ [cytosol]

12. Glycine reversible transport via proton symport (GLYt2r)
   Glycine [extracellular space] + H+ [extracellular space] ⇌ Glycine [cytosol] + H+ [cytosol]
   Genes: WP_070109327.1

13. Guanine reversible transport via proton symport (GUAt2r)
   Guanine [extracellular space] + H+ [extracellular space] → Guanine [cytosol] + H+ [cytosol]
   Genes: WP_070109983.1

14. H2O transport via diffusion (H2Ot)
   H2O [extracellular space] ⇌ H2O [cytosol]
   Genes: none (spontaneous)

15. H2St
   Hydrogen sulfide [extracellular space] ⇌ Hydrogen sulfide [cytosol]
   Genes: none (spontaneous)

16. Hypoxanthine reversible transport via proton symport (HXANt2r)
   H+ [extracellular space] + Hypoxanthine [extracellular space] → H+ [cytosol] + Hypoxanthine [cytosol]
   Genes: WP_070109983.1

17. Potassium reversible transport  via proton symport (Kt2r)
   H+ [extracellular space] + Potassium [extracellular space] → H+ [cytosol] + Potassium [cytosol]
   Genes: WP_070110282.1 or (WP_070110281.1 and WP_070110282.1)

18. L lysine reversible transport via proton symport (LYSt2r)
   H+ [extracellular space] + L-Lysine [extracellular space] → H+ [cytosol] + L-Lysine [cytosol]

19. Sodium proton antiporter  HNA is 11 (NAt3_1)
   Sodium [cytosol] + H+ [extracellular space] → H+ [cytosol] + Sodium [extracellular space]
   Genes: WP_070109587.1 or WP_070110412.1 or WP_070111036.1

20. Ammonia reversible transport (NH4t)
   Ammonium [extracellular space] ⇌ Ammonium [cytosol]
   Genes: none (spontaneous)

21. O2 transport  diffusion (O2t)
   O2 [extracellular space] ⇌ O2 [cytosol]
   Genes: none (spontaneous)

22. L proline reversible transport via proton symport (PROt2r)
   H+ [extracellular space] + L-Proline [extracellular space] ⇌ H+ [cytosol] + L-Proline [cytosol]
   Genes: WP_070111333.1

23. Na+/Proline-L symporter (PROt4)
   Sodium [extracellular space] + L-Proline [extracellular space] → Sodium [cytosol] + L-Proline [cytosol]
   Genes: WP_070111333.1

24. Putrescine/ornithine antiporter (PTRCORNt7)
   Ornithine [cytosol] + Putrescine [extracellular space] ⇌ Putrescine [cytosol] + Ornithine [extracellular space]
   Genes: WP_084027501.1

25. Spermidine transport out via proton antiport (SPMDt3)
   Spermidine [cytosol] + H+ [extracellular space] → H+ [cytosol] + Spermidine [extracellular space]

26. Succinate transport out via proton antiport (SUCCt3)
   Succinate [cytosol] + H+ [extracellular space] → H+ [cytosol] + Succinate [extracellular space]

Genes: WP_070109327.1, WP_070109832.1, WP_070109714.1, WP_070110668.1, WP_070110309.1, WP_070109983.1, WP_070110282.1, WP_070110281.1, WP_070109587.1, WP_070110412.1, WP_070111036.1, WP_070111333.1, WP_084027501.1